# Bacterial secretion system - Leptotrichia wadei
KEGG pathway lwd03070
Organism: Leptotrichia wadei (Prokaryotes > Bacteria > Fusobacteriota > Leptotrichia)
Derived from the reference map by orthology, which does not show that the pathway is active here.
Only part of this genome's gene assignments is listed here.
Class: Environmental Information Processing > Membrane transport

Gram-negative bacteria secrete a wide range of proteins whose functions include biogenesis of organelles, such as pilli and flagella, nutrient acquisition, virulence, and efflux of drugs and other toxins. Six distinct secretion systems have been shown to mediate protein export through the inner and outer membranes of Gram-negative bacteria. These pathways are highly conserved throughout the Gram-negative bacterial species. In Gram-positive bacteria, secreted proteins are commonly translocated across the single membrane by the Sec pathway or the two-arginine (Tat) pathway.

## Genes
  secA (JCM16777_1445): preprotein translocase subunit SecA [K03070; EC 7.4.2.8]
  secD (JCM16777_1674): preprotein translocase subunit SecD [K03072]
  secF (JCM16777_1673): preprotein translocase subunit SecF [K03074]
  secG (JCM16777_0230): preprotein translocase subunit SecG [K03075]
  secY (JCM16777_1983): preprotein translocase subunit SecY [K03076]
  JCM16777_0070: signal recognition particle protein [K03106; EC 3.6.5.4]
  ftsY (JCM16777_0180): fused signal recognition particle receptor [K03110]
  JCM16777_2167: hypothetical protein [K03217]
  JCM16777_0164: outer membrane efflux protein [K12340]
